TRNA-queuosine biosynthesis in Sphingomonas gellani

Class: tRNA modification. Proteins placed by automatic annotation (unreviewed entries).

Member: preQ1 synthase (EC 1.7.1.13). Genes: queF (SAMN05192583_3579, A0A1H8JF84)
  7-aminomethyl-7-carbaguanine + 2 NADP(+) = 7-cyano-7-carbaguanine + 2 NADPH + 3 H(+) [RHEA:13409]
Member: tRNA-guanosine(34) preQ1 transglycosylase (EC 2.4.2.29). Genes: tgt (SAMN05192583_1359, A0A1H8BGT6)
  7-aminomethyl-7-carbaguanine + guanosine(34) in tRNA = 7-aminomethyl-7-carbaguanosine(34) in tRNA + guanine [RHEA:24104]
Member: S-adenosylmethionine:tRNA ribosyltransferase-isomerase (EC 2.4.99.17). Genes: queA (SAMN05192583_1361, A0A1H8BJG6)
  7-aminomethyl-7-carbaguanosine(34) in tRNA + S-adenosyl-L-methionine = epoxyqueuosine(34) in tRNA + adenine + L-methionine + 2 H(+) [RHEA:32155]
Member: epoxyqueuosine reductase (EC 1.17.99.6). Genes: queG (SAMN05192583_2682, A0A1H8G3C1)
  epoxyqueuosine(34) in tRNA + AH2 = queuosine(34) in tRNA + A + H2O [RHEA:32159]
